Clade-specific metabolism > Brassicaceae > glucosinolate biosynthesis > secondary modifications > but-3-enyl hydroxylase
Schrenkiella parvula, MapMan bin assignment (PLAZA 5.0)

Identifier: 30.1.1.10.3
Parent bin: Clade-specific metabolism > Brassicaceae > glucosinolate biosynthesis > secondary modifications

Genes assigned to this bin (1):
- Sp4g13310
